Organism: Marinicauda algicola. Proteins placed by automatic annotation (unreviewed entries).

Member: preQ1 synthase (EC 1.7.1.13). Genes: queF (E5163_10005, A0A4S2GYK1)
  7-aminomethyl-7-carbaguanine + 2 NADP(+) = 7-cyano-7-carbaguanine + 2 NADPH + 3 H(+) [RHEA:13409]
Member: tRNA-guanosine(34) preQ1 transglycosylase (EC 2.4.2.29). Genes: tgt (E5163_00505, A0A4V3RYC1)
  7-aminomethyl-7-carbaguanine + guanosine(34) in tRNA = 7-aminomethyl-7-carbaguanosine(34) in tRNA + guanine [RHEA:24104]
Member: S-adenosylmethionine:tRNA ribosyltransferase-isomerase (EC 2.4.99.17). Genes: queA (E5163_00535, A0A4S2H249)
  7-aminomethyl-7-carbaguanosine(34) in tRNA + S-adenosyl-L-methionine = epoxyqueuosine(34) in tRNA + adenine + L-methionine + 2 H(+) [RHEA:32155]
Member: epoxyqueuosine reductase (EC 1.17.99.6). Genes: queG (E5163_07320, A0A4S2H0D1)
  epoxyqueuosine(34) in tRNA + AH2 = queuosine(34) in tRNA + A + H2O [RHEA:32159]

Pathway: tRNA-queuosine biosynthesis (trna modification) in Marinicauda algicola.
